Organism: Thermosulfuriphilus ammonigenes ST65, genome GCF_011207455.1 (Thermodesulfobacteriota); 9 of 15 orthologous groups of one pathway present.

- AccA, Acetyl-CoA carboxylase alpha subunit (COG0825; EC 6.4.1.2): G4V39_RS01005 (WP_166031159.1, 745 aa)
- AccD, Acetyl-CoA carboxylase beta subunit (COG0777; EC 6.4.1.2): G4V39_RS01005 (WP_166031159.1, 745 aa)
- FabD, Malonyl CoA-acyl carrier protein transacylase (COG0331; EC 2.3.1.39): G4V39_RS06590 (WP_166032166.1, 312 aa)
- FabH, 3-oxoacyl-[acyl-carrier-protein] synthase III (COG0332; EC 2.3.1.41;EC 2.3.1.180): G4V39_RS07880 (WP_166032409.1, 326 aa)
- FabG, 3-oxoacyl-[acyl-carrier-protein] reductase (COG1028; EC 1.1.1.100): G4V39_RS07900 (WP_166032413.1, 248 aa), G4V39_RS08730 (WP_166032569.1, 279 aa)
- FabA, 3-hydroxymyristoyl/3-hydroxydecanoyl-[acyl carrier protein] dehydratase (COG0764; EC 4.2.1.59): G4V39_RS08855 (WP_166032590.1, 147 aa)
- FabB, 3-oxoacyl-[acyl-carrier-protein] synthase (COG0304; EC 2.3.1.41): G4V39_RS07910 (WP_166032415.1, 414 aa)
- CaiA, Acyl-CoA dehydrogenase (COG1960; EC 1.3.99.-): G4V39_RS07885 (WP_166032410.1, 386 aa)
- AcpP, Acyl carrier protein (COG0236): G4V39_RS07905 (WP_166032414.1, 77 aa)
Not found in this genome: AccB (COG0511), AccC (COG0439), FabI (COG0623), PaaJ (COG0183), FadB (COG1250), CaiD (COG1024)

Pathway or system: Fatty acids biosynthesis.
